IMP biosynthesis via salvage pathway in Photorhabdus temperata J3

Class: Purine metabolism. Proteins placed by automatic annotation (unreviewed entries).

Sub-pathway: IMP from hypoxanthine
Step 1 of 1: hypoxanthine phosphoribosyltransferase (EC 2.4.2.8). Genes: O185_06415 (U7R1J8)
  GMP + diphosphate = guanine + 5-phospho-alpha-D-ribose 1-diphosphate [RHEA:25424]
  IMP + diphosphate = hypoxanthine + 5-phospho-alpha-D-ribose 1-diphosphate [RHEA:17973]

Sub-pathway: IMP from inosine
Step 1 of 1: inosine kinase (EC 2.7.1.73). Genes: gsk (O185_03620, U7R3Y8)
  guanosine + ATP = GMP + ADP + H(+) [RHEA:27710]
  inosine + ATP = IMP + ADP + H(+) [RHEA:21140]
